Valine, leucine and isoleucine degradation - Enterococcus avium
KEGG pathway eav00280
Organism: Enterococcus avium (Prokaryotes > Bacteria > Bacilli > Enterococcus)
Derived from the reference map by orthology, which does not show that the pathway is active here.
Class: Metabolism > Amino acid metabolism

## Reactions
  L-Leucine <=> 4-Methyl-2-oxopentanoate. L-Leucine + 2-Oxoglutarate <=> 4-Methyl-2-oxopentanoate + L-Glutamate (R01090, EC 2.6.1.42). Catalysed by branched-chain amino acid aminotransferase: EH197_15010.
  Enzyme N6-(dihydrolipoyl)lysine => Enzyme N6-(lipoyl)lysine. Enzyme N6-(dihydrolipoyl)lysine + NAD+ <=> Enzyme N6-(lipoyl)lysine + NADH + H+ (R07618, EC 1.8.1.4). Catalysed by dihydrolipoyl dehydrogenase: lpdA (EH197_00985), lpdA (EH197_15830).
  Acetyl-CoA + Acetoacetyl-CoA => (S)-3-Hydroxy-3-methylglutaryl-CoA. (S)-3-Hydroxy-3-methylglutaryl-CoA + CoA <=> Acetyl-CoA + H2O + Acetoacetyl-CoA (R01978, EC 2.3.3.10). Catalysed by hydroxymethylglutaryl-CoA synthase: EH197_12210.
  L-Valine <=> 3-Methyl-2-oxobutanoic acid. L-Valine + 2-Oxoglutarate <=> 3-Methyl-2-oxobutanoic acid + L-Glutamate (R01214, EC 2.6.1.42). Catalysed by branched-chain amino acid aminotransferase: EH197_15010.
  L-Isoleucine <=> (S)-3-Methyl-2-oxopentanoic acid. L-Isoleucine + 2-Oxoglutarate <=> (S)-3-Methyl-2-oxopentanoic acid + L-Glutamate (R02199, EC 2.6.1.42). Catalysed by branched-chain amino acid aminotransferase: EH197_15010.

## Other genes on the map
  EH197_18660: NAD(P)-dependent oxidoreductase
